dipicolinate biosynthesis in Chordaria linearis
Subsystem of 16bestgem Chordaria linearis, a genome-scale metabolic model of Chordaria linearis. It holds 3 reactions and 10 genes.

1. L-Aspartate-4-semialdehyde:NADP+ oxidoreductase (phosphorylating)
   L-aspartate 4-semialdehyde + phosphate + NADP+ ⇌ L-aspartyl-4-phosphate + NADPH + H+  (cytosol)
   Genes: C_linearis_contig27_6985_1

2. ATP:L-aspartate 4-phosphotransferase
   L-aspartate + ATP → L-aspartyl-4-phosphate + ADP  (cytosol)
   Genes: (C_linearis_contig43_10694_1 and C_linearis_contig69_14207_1) or (C_linearis_contig74_14985_1) or (C_linearis_contig12_1816_1) or (C_linearis_contig15_3219_1 and C_linearis_contig15_3218_1) or (C_linearis_contig15_3218_1)

3. L-Aspartate-4-semialdehyde hydro-lyase (adding pyruvate and
   pyruvate + L-aspartate 4-semialdehyde → (2S,4S)-4-hydroxy-2,3,4,5-tetrahydrodipicolinate + H2O + H+  (cytosol)
   Genes: (C_linearis_contig5_11625_1) or (C_linearis_contig4_9753_1) or (C_linearis_contig20_5025_1)

Genes: C_linearis_contig27_6985_1, C_linearis_contig43_10694_1, C_linearis_contig69_14207_1, C_linearis_contig74_14985_1, C_linearis_contig12_1816_1, C_linearis_contig15_3219_1, C_linearis_contig15_3218_1, C_linearis_contig5_11625_1, C_linearis_contig4_9753_1, C_linearis_contig20_5025_1